Pathway: Starch and sucrose metabolism - Flavobacterium album
KEGG pathway falb00500
Organism: Flavobacterium album (Prokaryotes > Bacteria > Bacteroidota > Flavobacterium)
Derived from the reference map by orthology, which does not show that the pathway is active here.
Class: Metabolism > Carbohydrate metabolism

[Glycogen biosynthesis, glucose-1P => glycogen/starch (module M00854, complete in this genome)]
1. D-Glucose 1-phosphate => UDP-glucose. Reaction R00289. No gene is listed for this step.
2. UDP-glucose => Amylose. Reaction R00292. No gene is listed for this step.
3. From the substrate of step 1: D-Glucose 1-phosphate => ADP-glucose. ATP + D-Glucose 1-phosphate <=> Diphosphate + ADP-glucose (R00948, EC 2.7.7.27). Catalysed by glucose-1-phosphate adenylyltransferase: HYN59_02925.
4. ADP-glucose => Amylose. ADP-glucose + Amylose <=> ADP + Amylose (R02421, EC 2.4.1.21). Catalysed by starch synthase: HYN59_05560.
5. Amylose <=> Starch (R02110, EC 2.4.1.18). Catalysed by 1,4-alpha-glucan branching enzyme: HYN59_12210.

[Further reactions]
D-Glucose 1-phosphate <=> D-Glucose 6-phosphate (R08639, EC 5.4.2.2). Catalysed by phosphoglucomutase: HYN59_09515.
beta-D-Glucose 1-phosphate <=> D-Glucose 6-phosphate (R11310, EC 5.4.2.6). Catalysed by beta-phosphoglucomutase: pgmB (HYN59_06485).
D-Glucose 6-phosphate <=> D-Fructose 6-phosphate (R00771, EC 5.3.1.9). Catalysed by glucose-6-phosphate isomerase: HYN59_03810.
UDP-glucose + D-Glucose 6-phosphate => alpha,alpha'-Trehalose 6-phosphate. UDP-glucose + alpha-D-Glucose 6-phosphate <=> UDP + alpha,alpha'-Trehalose 6-phosphate (R02737, EC 2.4.1.15). Catalysed by trehalose 6-phosphate synthase/phosphatase: HYN59_16195.
alpha,alpha'-Trehalose 6-phosphate => alpha,alpha-Trehalose. alpha,alpha'-Trehalose 6-phosphate + H2O <=> alpha,alpha-Trehalose + Orthophosphate (R02778, EC 3.1.3.12). Catalysed by trehalose 6-phosphate synthase/phosphatase: HYN59_16195.
D-Glucose 1-phosphate + ADP-glucose => alpha-Maltose 1-phosphate. ADP-glucose + D-Glucose 1-phosphate <=> ADP + alpha-Maltose 1-phosphate (R11530, EC 2.4.1.342). Catalysed by alpha-maltose-1-phosphate synthase: HYN59_02930.
alpha-Maltose 1-phosphate => Amylose. alpha-Maltose 1-phosphate + Amylose(n) <=> Orthophosphate + Amylose(n+2) (R09994, EC 2.4.99.16). Catalysed by starch synthase (maltosyl-transferring): HYN59_12200.
Cellobiose => D-Glucose. Cellobiose + H2O <=> 2 D-Glucose (R00306, EC 3.2.1.21). Catalysed by beta-glucosidase: HYN59_08495, HYN59_11880, HYN59_16025, HYN59_16630; beta-glucosidase: HYN59_05795.
Cellulose => Cellodextrin. Cellulose + H2O <=> Cellulose + Cellodextrin (R11307, EC 3.2.1.4). Catalysed by endoglucanase: HYN59_00930, HYN59_05905, HYN59_10320.
Cellodextrin => Cellobiose + D-Glucose. Cellodextrin + (n-2) H2O <=> (n-2) D-Glucose + Cellobiose (R02887, EC 3.2.1.21). Catalysed by beta-glucosidase: HYN59_08495, HYN59_11880, HYN59_16025, HYN59_16630; beta-glucosidase: HYN59_05795.
Cellodextrin <=> Cellobiose (R11308, EC 3.2.1.4). Catalysed by endoglucanase: HYN59_00930, HYN59_05905, HYN59_10320.
Starch => D-Glucose. Starch + H2O <=> D-Glucose + Starch (R01790, EC 3.2.1.3). Catalysed by glucan 1,4-alpha-glucosidase: HYN59_05835, HYN59_16005.
Starch <=> Dextrin + Maltose (R02112, EC 3.2.1.1). Catalysed by alpha-amylase: HYN59_06450, HYN59_06500, HYN59_09050.
Maltose => D-Glucose. Maltose + H2O <=> 2 D-Glucose (R00028, EC 3.2.1.20). Catalysed by alpha-glucosidase: HYN59_12215.
Maltose => D-Glucose + beta-D-Glucose 1-phosphate. Maltose + Orthophosphate <=> D-Glucose + beta-D-Glucose 1-phosphate (R01555, EC 2.4.1.8). Catalysed by maltose phosphorylase: HYN59_06490.
Maltose => alpha-Maltose 1-phosphate. ATP + Maltose <=> ADP + alpha-Maltose 1-phosphate (R09945, EC 2.7.1.175). Catalysed by maltokinase: HYN59_12205.
Dextrin => D-Glucose. Dextrin + H2O <=> D-Glucose + Dextrin (R01791, EC 3.2.1.3). Catalysed by glucan 1,4-alpha-glucosidase: HYN59_05835, HYN59_16005.
Maltodextrin => Maltose. Maltodextrin + H2O <=> Maltose (R11262, EC 3.2.1.1). Catalysed by alpha-amylase: HYN59_06450, HYN59_06500, HYN59_09050.
Sucrose => D-Glucose + D-Fructose. Sucrose + H2O <=> D-Fructose + D-Glucose (R00801, EC 3.2.1.20, 3.2.1.26). Catalysed by alpha-glucosidase: HYN59_12215; beta-fructofuranosidase: HYN59_15060.
D-Fructose => D-Fructose 6-phosphate. ATP + D-Fructose <=> ADP + D-Fructose 6-phosphate (R00760, EC 2.7.1.4). Catalysed by fructokinase: HYN59_15055.
Sucrose 6-phosphate => D-Fructose + D-Glucose 6-phosphate. Sucrose 6-phosphate + H2O <=> D-Fructose + D-Glucose 6-phosphate (R03921, EC 3.2.1.26). Catalysed by beta-fructofuranosidase: HYN59_15060.
beta-D-Glucoside => D-Glucose. beta-D-Glucoside + H2O <=> D-Glucose + ROH (R03527, EC 3.2.1.21). Catalysed by beta-glucosidase: HYN59_08495, HYN59_11880, HYN59_16025, HYN59_16630; beta-glucosidase: HYN59_05795.

[Modules complete in this genome]
Glycogen biosynthesis, glucose-1P => glycogen/starch (M00854)
